MapMan bin: Photosynthesis > carbon dioxide-bicarbonate interconversion > alpha-type carbonic anhydrase
Species: Trifolium pratense
Database: MapMan bin assignment (PLAZA 5.0)
Identifier: 1.5.1
Parent bin: Photosynthesis > carbon dioxide-bicarbonate interconversion

Genes assigned to this bin (8):
TPR.G40759 TPR.G21021 TPR.G18238 TPR.G32833 TPR.G32798 TPR.G9889 TPR.G6136 TPR.G21007
